Ribosome 50S subunit in uncultured Gellertiella

Genome GCF_963457605.1 (Alphaproteobacteria); 33 of 33 orthologous groups present.

- RplA, Ribosomal protein L1 (COG0081): R2K59_RS18575 (WP_316653654.1, 231 aa)
- RplB, Ribosomal protein L2 (COG0090): R2K59_RS18645 (WP_316653746.1, 278 aa)
- RplC, Ribosomal protein L3 (COG0087): R2K59_RS18630 (WP_316653740.1, 227 aa)
- RplD, Ribosomal protein L4 (COG0088): R2K59_RS18635 (WP_316653741.1, 206 aa)
- RplE, Ribosomal protein L5 (COG0094): R2K59_RS18690 (WP_316653777.1, 185 aa)
- RplF, Ribosomal protein L6P/L9E (COG0097): R2K59_RS18705 (WP_316653783.1, 177 aa)
- RplI, Ribosomal protein L9 (COG0359): R2K59_RS17395 (WP_316653443.1, 191 aa)
- RplJ, Ribosomal protein L10 (COG0244): R2K59_RS18580 (WP_316653655.1, 172 aa)
- RplK, Ribosomal protein L11 (COG0080): R2K59_RS18570 (WP_316653653.1, 142 aa)
- RplL, Ribosomal protein L7/L12 (COG0222): R2K59_RS18585 (WP_316653656.1, 124 aa)
- RplM, Ribosomal protein L13 (COG0102): R2K59_RS17980 (WP_316653550.1, 154 aa)
- RplN, Ribosomal protein L14 (COG0093): R2K59_RS18680 (WP_007770138.1, 122 aa)
- RplO, Ribosomal protein L15 (COG0200): R2K59_RS18725 (WP_316653792.1, 160 aa)
- RplP, Ribosomal protein L16/L10AE (COG0197): R2K59_RS18665 (WP_316653754.1, 137 aa)
- RplQ, Ribosomal protein L17 (COG0203): R2K59_RS18755 (WP_316653801.1, 139 aa)
- RplR, Ribosomal protein L18 (COG0256): R2K59_RS18710 (WP_316653785.1, 120 aa)
- RplS, Ribosomal protein L19 (COG0335): R2K59_RS09575 (WP_316656823.1, 180 aa)
- RplT, Ribosomal protein L20 (COG0292): R2K59_RS12290 (WP_316651591.1, 134 aa)
- RplU, Ribosomal protein L21 (COG0261): R2K59_RS10245 (WP_316650901.1, 104 aa)
- RplV, Ribosomal protein L22 (COG0091): R2K59_RS18655 (WP_316653750.1, 129 aa)
- RplW, Ribosomal protein L23 (COG0089): R2K59_RS18640 (WP_316653743.1, 97 aa)
- RplX, Ribosomal protein L24 (COG0198): R2K59_RS18685 (WP_316653775.1, 102 aa)
- RplY, Ribosomal protein L25 (general stress protein Ctc) (COG1825): R2K59_RS04970 (WP_316655212.1, 197 aa)
- RpmA, Ribosomal protein L27 (COG0211): R2K59_RS10250 (WP_316650902.1, 89 aa)
- RpmB, Ribosomal protein L28 (COG0227): R2K59_RS08745 (WP_316656527.1, 96 aa)
- RpmC, Ribosomal protein L29 (COG0255): R2K59_RS18670 (WP_316653756.1, 66 aa)
- RpmD, Ribosomal protein L30/L7E (COG1841): R2K59_RS18720 (WP_316653790.1, 65 aa)
- RpmE, Ribosomal protein L31 (COG0254): R2K59_RS06300 (WP_316655646.1, 73 aa)
- RpmF, Ribosomal protein L32 (COG0333): R2K59_RS09615 (WP_316656839.1, 61 aa)
- RpmG, Ribosomal protein L33 (COG0267): R2K59_RS18300 (WP_007626161.1, 55 aa)
- RpmH, Ribosomal protein L34 (COG0230): R2K59_RS13270 (WP_316652011.1, 44 aa)
- RpmI, Ribosomal protein L35 (COG0291): R2K59_RS12285 (WP_109458430.1, 67 aa)
- RpmJ, Ribosomal protein L36 (COG0257): R2K59_RS06385 (WP_316655682.1, 41 aa)
